Organism: Rhodoferax lacus. Proteins placed by automatic annotation (unreviewed entries).

Sub-pathway: CMP-3-deoxy-D-manno-octulosonate from 3-deoxy-D-manno-octulosonate and CTP
Step 1 of 1: 3-deoxy-manno-octulosonate cytidylyltransferase (EC 2.7.7.38). Genes: kdsB (DIC66_00710, A0A3E1RGF8)
  3-deoxy-alpha-D-manno-oct-2-ulosonate + CTP = CMP-3-deoxy-beta-D-manno-octulosonate + diphosphate [RHEA:23448]

Pathway: CMP-3-deoxy-D-manno-octulosonate biosynthesis (nucleotide-sugar biosynthesis) in Rhodoferax lacus.
